Protoheme biosynthesis in Campylobacter novaezeelandiae

Class: Porphyrin-containing compound metabolism. Proteins placed by automatic annotation (unreviewed entries).

Sub-pathway: protoheme from protoporphyrin-IX
Step 1 of 1: protoporphyrin ferrochelatase (EC 4.98.1.1); coproporphyrin ferrochelatase (EC 4.99.1.9). Genes: hemH (DU473_06925, A0A4Q9JV22)
  heme b + 2 H(+) = protoporphyrin IX + Fe(2+) [RHEA:22584]
  Fe-coproporphyrin III + 2 H(+) = coproporphyrin III + Fe(2+) [RHEA:49572]
